A KEGG organism pathway
Organism: Bradyrhizobium yuanmingense CB1024 (Prokaryotes > Bacteria > Alphaproteobacteria > Hyphomicrobiales)
Derived from the reference map by orthology, which does not show that the pathway is active here.
Only part of this genome's gene assignments is listed here.

[Reactions]
* (R)-2-Methylmalate <=> 2-Methylmaleate. (R)-2-Methylmalate <=> 2-Methylmaleate + H2O (R03896, EC 4.2.1.35). Catalysed by 3-isopropylmalate/(R)-2-methylmalate dehydratase small subunit: leuD (N2605_35565).
* 2-Methylmaleate <=> D-erythro-3-Methylmalate. 2-Methylmaleate + H2O <=> D-erythro-3-Methylmalate (R03898, EC 4.2.1.35). Catalysed by 3-isopropylmalate/(R)-2-methylmalate dehydratase small subunit: leuD.
* Pyruvate => (S)-2-Acetolactate. (S)-2-Acetolactate + CO2 <=> 2 Pyruvate (R00226, EC 2.2.1.6). Catalysed by acetolactate synthase I/III small subunit: ilvN (N2605_06255).
* Itaconate <=> Itaconyl-CoA. ATP + Itaconate + CoA <=> ADP + Orthophosphate + Itaconyl-CoA (R02404, EC 6.2.1.5). Catalysed by succinyl-CoA synthetase alpha subunit: sucD (N2605_35760); succinyl-CoA synthetase beta subunit: sucC (N2605_35750).

This pathway is C5-Branched dibasic acid metabolism - Bradyrhizobium yuanmingense CB1024.
KEGG pathway byu00660
Class: Metabolism > Carbohydrate metabolism
